A KEGG organism pathway
Organism: Octadecabacter temperatus (Prokaryotes > Bacteria > Alphaproteobacteria > Octadecabacter)
Derived from the reference map by orthology, which does not show that the pathway is active here.

[Reaction sequence 1]
1) D-Glyceraldehyde 3-phosphate + Pyruvate <=> 1-Deoxy-D-xylulose 5-phosphate. Pyruvate + D-Glyceraldehyde 3-phosphate <=> 1-Deoxy-D-xylulose 5-phosphate + CO2 (R05636, EC 2.2.1.7). Catalysed by 1-deoxy-D-xylulose-5-phosphate synthase: dxs (OSB_31190).
2) 1-Deoxy-D-xylulose 5-phosphate => 2-C-Methyl-D-erythritol 4-phosphate. 2-C-Methyl-D-erythritol 4-phosphate + NADP+ <=> 1-Deoxy-D-xylulose 5-phosphate + NADPH + H+ (R05688, EC 1.1.1.267). Catalysed by 1-deoxy-D-xylulose-5-phosphate reductoisomerase: dxr (OSB_13880).
3) 2-C-Methyl-D-erythritol 4-phosphate => 4-(Cytidine 5'-diphospho)-2-C-methyl-D-erythritol. 2-C-Methyl-D-erythritol 4-phosphate + CTP <=> 4-(Cytidine 5'-diphospho)-2-C-methyl-D-erythritol + Diphosphate (R05633, EC 2.7.7.60). Catalysed by 2-C-methyl-D-erythritol 4-phosphate cytidylyltransferase / 2-C-methyl-D-erythritol 2,4-cyclodiphosphate synthase: ispDF (OSB_14260).
4) 4-(Cytidine 5'-diphospho)-2-C-methyl-D-erythritol => 2-Phospho-4-(cytidine 5'-diphospho)-2-C-methyl-D-erythritol. 4-(Cytidine 5'-diphospho)-2-C-methyl-D-erythritol + ATP <=> 2-Phospho-4-(cytidine 5'-diphospho)-2-C-methyl-D-erythritol + ADP (R05634, EC 2.7.1.148). Catalysed by 4-diphosphocytidyl-2-C-methyl-D-erythritol kinase: ispE (OSB_29310).
5) 2-Phospho-4-(cytidine 5'-diphospho)-2-C-methyl-D-erythritol => 2-C-Methyl-D-erythritol 2,4-cyclodiphosphate. 2-Phospho-4-(cytidine 5'-diphospho)-2-C-methyl-D-erythritol <=> 2-C-Methyl-D-erythritol 2,4-cyclodiphosphate + CMP (R05637, EC 4.6.1.12). Catalysed by 2-C-methyl-D-erythritol 4-phosphate cytidylyltransferase / 2-C-methyl-D-erythritol 2,4-cyclodiphosphate synthase: ispDF.
6) 2-C-Methyl-D-erythritol 2,4-cyclodiphosphate => 1-Hydroxy-2-methyl-2-butenyl 4-diphosphate. 2-C-Methyl-D-erythritol 2,4-cyclodiphosphate + 2 Reduced ferredoxin <=> 1-Hydroxy-2-methyl-2-butenyl 4-diphosphate + H2O + 2 Oxidized ferredoxin (R08689, EC 1.17.7.1). Catalysed by (E)-4-hydroxy-3-methylbut-2-enyl-diphosphate synthase: ispG (OSB_17280). Alternatively: 1-Hydroxy-2-methyl-2-butenyl 4-diphosphate + H2O + Oxidized flavodoxin <=> 2-C-Methyl-D-erythritol 2,4-cyclodiphosphate + Reduced flavodoxin (R10859, EC 1.17.7.3). Catalysed by (E)-4-hydroxy-3-methylbut-2-enyl-diphosphate synthase: ispG.
7) 1-Hydroxy-2-methyl-2-butenyl 4-diphosphate => Isopentenyl diphosphate. 1-Hydroxy-2-methyl-2-butenyl 4-diphosphate + 2 Reduced ferredoxin + 2 H+ <=> Isopentenyl diphosphate + 2 Oxidized ferredoxin + H2O (R05884, EC 1.17.7.4). Catalysed by 4-hydroxy-3-methylbut-2-en-1-yl diphosphate reductase: ispH (OSB_02030).
8) Isopentenyl diphosphate <=> Dimethylallyl diphosphate (R01123, EC 5.3.3.2). Catalysed by isopentenyl-diphosphate Delta-isomerase: idi (OSB_32590).

[Reaction sequence 2 (genes listed for only part of it)]
1) Dimethylallyl diphosphate + Isopentenyl diphosphate => Geranyl diphosphate. Dimethylallyl diphosphate + Isopentenyl diphosphate <=> Diphosphate + Geranyl diphosphate (R01658, EC 2.5.1.1). Catalysed by farnesyl diphosphate synthase: ispA (OSB_31200).
2) Geranyl diphosphate + Isopentenyl diphosphate => trans,trans-Farnesyl diphosphate. Geranyl diphosphate + Isopentenyl diphosphate <=> Diphosphate + trans,trans-Farnesyl diphosphate (R02003, EC 2.5.1.10). Catalysed by farnesyl diphosphate synthase: ispA.
3) trans,trans-Farnesyl diphosphate + Isopentenyl diphosphate => Geranylgeranyl diphosphate. Reaction R02061. No gene is listed for this step.

[Further reactions]
* Acetyl-CoA <=> Acetoacetyl-CoA. 2 Acetyl-CoA <=> CoA + Acetoacetyl-CoA (R00238, EC 2.3.1.9). Catalysed by acetyl-CoA C-acetyltransferase: fadA_1 (OSB_22780), fadA_2 (OSB_26190), phbA (OSB_29390).
* 1-Hydroxy-2-methyl-2-butenyl 4-diphosphate => Dimethylallyl diphosphate. Dimethylallyl diphosphate + 2 Oxidized ferredoxin + H2O <=> 1-Hydroxy-2-methyl-2-butenyl 4-diphosphate + 2 Reduced ferredoxin + 2 H+ (R08210, EC 1.17.7.4). Catalysed by 4-hydroxy-3-methylbut-2-en-1-yl diphosphate reductase: ispH.
* trans,trans-Farnesyl diphosphate => di-trans,poly-cis-Undecaprenyl diphosphate. trans,trans-Farnesyl diphosphate + 8 Isopentenyl diphosphate <=> di-trans,poly-cis-Undecaprenyl diphosphate + 8 Diphosphate (R06447, EC 2.5.1.31). Catalysed by undecaprenyl diphosphate synthase: ispU (OSB_13860).
* trans,trans-Farnesyl diphosphate => all-trans-Octaprenyl diphosphate. trans,trans-Farnesyl diphosphate + 5 Isopentenyl diphosphate <=> all-trans-Octaprenyl diphosphate + 5 Diphosphate (R09248, EC 2.5.1.90). Catalysed by octaprenyl-diphosphate synthase: ispB (OSB_29320).

This pathway is Terpenoid backbone biosynthesis - Octadecabacter temperatus.
KEGG pathway otm00900
Class: Metabolism > Metabolism of terpenoids and polyketides

[Modules complete in this genome]
* C10-C20 isoprenoid biosynthesis, bacteria (M00364)
* C5 isoprenoid biosynthesis, non-mevalonate pathway (M00096)
